CCND2
Organism: Homo sapiens
Modification: phosphorylation
Evidence: text mining, prediction, high-throughput screens or automatic expansion of pathway diagrams; not curated as such by hand; the effect may be indirect
Protein name: G1/S-specific cyclin-D2

Proteins and sites reported downstream:
RB1: Thr821 [REACH; PMID 30300583]